Pathway: Aminoacyl-tRNA biosynthesis - Chlorobium limicola
KEGG pathway cli00970
Organism: Chlorobium limicola (Prokaryotes > Bacteria > Chlorobiota > Chlorobium)
Genes are placed on KEGG's reference pathway by orthology. The organism may not use every step.
Class: Genetic Information Processing > Translation

Reactions:
* L-Tyrosine => L-Tyrosyl-tRNA(Tyr). ATP + L-Tyrosine + tRNA(Tyr) <=> AMP + Diphosphate + L-Tyrosyl-tRNA(Tyr) (R02918, EC 6.1.1.1). Catalysed by tyrosyl-tRNA synthetase: Clim_0528.
* L-Alanine => L-Alanyl-tRNA. ATP + L-Alanine + tRNA(Ala) <=> AMP + Diphosphate + L-Alanyl-tRNA (R03038, EC 6.1.1.7). Catalysed by alanyl-tRNA synthetase: Clim_0206.
* L-Arginine => L-Arginyl-tRNA(Arg). ATP + L-Arginine + tRNA(Arg) <=> AMP + Diphosphate + L-Arginyl-tRNA(Arg) (R03646, EC 6.1.1.19). Catalysed by arginyl-tRNA synthetase: Clim_2484.
* L-Asparaginyl-tRNA(Asn) => L-Aspartyl-tRNA(Asn). L-Asparaginyl-tRNA(Asn) + L-Glutamate + Orthophosphate + ADP <=> L-Aspartyl-tRNA(Asn) + L-Glutamine + ATP + H2O (R04212, EC 6.3.5.6). Catalysed by aspartyl-tRNA(Asn)/glutamyl-tRNA(Gln) amidotransferase subunit A: Clim_0332; aspartyl-tRNA(Asn)/glutamyl-tRNA(Gln) amidotransferase subunit B: Clim_2287; aspartyl-tRNA(Asn)/glutamyl-tRNA(Gln) amidotransferase subunit C: Clim_2041.
* L-Cysteine => L-Cysteinyl-tRNA(Cys). ATP + L-Cysteine + tRNA(Cys) <=> AMP + Diphosphate + L-Cysteinyl-tRNA(Cys) (R03650, EC 6.1.1.16). Catalysed by cysteinyl-tRNA synthetase: Clim_2198.
* Glutaminyl-tRNA => L-Glutamyl-tRNA(Gln). Glutaminyl-tRNA + L-Glutamate + Orthophosphate + ADP <=> L-Glutamyl-tRNA(Gln) + L-Glutamine + ATP + H2O (R03905, EC 6.3.5.7). Catalysed by aspartyl-tRNA(Asn)/glutamyl-tRNA(Gln) amidotransferase subunit A: Clim_0332; aspartyl-tRNA(Asn)/glutamyl-tRNA(Gln) amidotransferase subunit B: Clim_2287; aspartyl-tRNA(Asn)/glutamyl-tRNA(Gln) amidotransferase subunit C: Clim_2041.
* Glycine => Glycyl-tRNA(Gly). ATP + Glycine + tRNA(Gly) <=> AMP + Diphosphate + Glycyl-tRNA(Gly) (R03654, EC 6.1.1.14). Catalysed by glycyl-tRNA synthetase: Clim_0023.
* L-Histidine => L-Histidyl-tRNA(His). ATP + L-Histidine + tRNA(His) <=> AMP + Diphosphate + L-Histidyl-tRNA(His) (R03655, EC 6.1.1.21). Catalysed by histidyl-tRNA synthetase: Clim_0295.
* L-Isoleucine => L-Isoleucyl-tRNA(Ile). ATP + L-Isoleucine + tRNA(Ile) <=> AMP + Diphosphate + L-Isoleucyl-tRNA(Ile) (R03656, EC 6.1.1.5). Catalysed by isoleucyl-tRNA synthetase: Clim_1773.
* L-Leucine => L-Leucyl-tRNA. ATP + L-Leucine + tRNA(Leu) <=> AMP + Diphosphate + L-Leucyl-tRNA (R03657, EC 6.1.1.4). Catalysed by leucyl-tRNA synthetase: Clim_0598.
* L-Lysine => L-Lysyl-tRNA. ATP + L-Lysine + tRNA(Lys) <=> AMP + Diphosphate + L-Lysyl-tRNA (R03658, EC 6.1.1.6). Catalysed by lysyl-tRNA synthetase, class II: Clim_1586.
* L-Methionine => L-Methionyl-tRNA. ATP + L-Methionine + tRNA(Met) <=> AMP + Diphosphate + L-Methionyl-tRNA (R03659, EC 6.1.1.10). Catalysed by methionyl-tRNA synthetase: Clim_1190.
* L-Methionyl-tRNA + 10-Formyltetrahydrofolate <=> Tetrahydrofolate + N-Formylmethionyl-tRNA (R03940, EC 2.1.2.9). Catalysed by methionyl-tRNA formyltransferase: Clim_1678.
* L-Phenylalanine => L-Phenylalanyl-tRNA(Phe). ATP + L-Phenylalanine + tRNA(Phe) <=> AMP + Diphosphate + L-Phenylalanyl-tRNA(Phe) (R03660, EC 6.1.1.20). Catalysed by phenylalanyl-tRNA synthetase alpha chain: Clim_0152; phenylalanyl-tRNA synthetase beta chain: Clim_1635.
* L-Proline => L-Prolyl-tRNA(Pro). ATP + L-Proline + tRNA(Pro) <=> AMP + Diphosphate + L-Prolyl-tRNA(Pro) (R03661, EC 6.1.1.15). Catalysed by prolyl-tRNA synthetase: Clim_1696.
* L-Serine => L-Seryl-tRNA(Ser). ATP + L-Serine + tRNA(Ser) <=> AMP + Diphosphate + L-Seryl-tRNA(Ser) (R03662, EC 6.1.1.11). Catalysed by seryl-tRNA synthetase: Clim_1823.
* L-Threonine => L-Threonyl-tRNA(Thr). ATP + L-Threonine + tRNA(Thr) <=> AMP + Diphosphate + L-Threonyl-tRNA(Thr) (R03663, EC 6.1.1.3). Catalysed by threonyl-tRNA synthetase: Clim_0156.
* L-Tryptophan => L-Tryptophanyl-tRNA(Trp). ATP + L-Tryptophan + tRNA(Trp) <=> AMP + Diphosphate + L-Tryptophanyl-tRNA(Trp) (R03664, EC 6.1.1.2). Catalysed by tryptophanyl-tRNA synthetase: Clim_2482.
* L-Valine => L-Valyl-tRNA(Val). ATP + L-Valine + tRNA(Val) <=> AMP + Diphosphate + L-Valyl-tRNA(Val) (R03665, EC 6.1.1.9). Catalysed by valyl-tRNA synthetase: Clim_0406.
* L-Aspartate => L-Aspartyl-tRNA(Asp). tRNA(Asp) + L-Aspartate + ATP <=> L-Aspartyl-tRNA(Asp) + Diphosphate + AMP (R05577, EC 6.1.1.12). Catalysed by aspartyl-tRNA synthetase: Clim_1519.
* L-Glutamate => L-Glutamyl-tRNA(Glu). tRNA(Glu) + L-Glutamate + ATP <=> L-Glutamyl-tRNA(Glu) + Diphosphate + AMP (R05578, EC 6.1.1.17). Catalysed by glutamyl-tRNA synthetase: Clim_0359.
* L-Serine => L-Seryl-tRNA(Sec). ATP + L-Serine + tRNA(Sec) <=> AMP + Diphosphate + L-Seryl-tRNA(Sec) (R08218, EC 6.1.1.11). Catalysed by seryl-tRNA synthetase: Clim_1823.

Other genes on the map:
* Clim_R0005: tRNA-Ala [K14218]
* Clim_R0010: tRNA-Ala [K14218]
* Clim_R0048: tRNA-Ala [K14218]
* Clim_R0054: tRNA-Ala [K14218]
* Clim_R0045: tRNA-Arg [K14219]
* Clim_R0053: tRNA-Arg [K14219]
* Clim_R0026: tRNA-Arg [K14219]
* Clim_R0031: tRNA-Arg [K14219]
* Clim_R0013: tRNA-Asn [K14220]
* Clim_R0051: tRNA-Asp [K14221]
* Clim_R0035: tRNA-Cys [K14222]
* Clim_R0025: tRNA-Gln [K14223]
* Clim_R0047: tRNA-Gln [K14223]
* Clim_R0043: tRNA-Glu [K14224]
* Clim_R0027: tRNA-Glu [K14224]
* Clim_R0052: tRNA-Gly [K14225]
* Clim_R0040: tRNA-Gly [K14225]
* Clim_R0024: tRNA-Gly [K14225]
* Clim_R0044: tRNA-His [K14226]
* Clim_R0004: tRNA-Ile [K14227]
* Clim_R0009: tRNA-Ile [K14227]
* Clim_R0019: tRNA-Leu [K14228]
* Clim_R0029: tRNA-Leu [K14228]
* Clim_R0021: tRNA-Leu [K14228]
* Clim_R0030: tRNA-Leu [K14228]
* Clim_R0041: tRNA-Leu [K14228]
* Clim_R0042: tRNA-Lys [K14229]
* Clim_R0020: tRNA-Lys [K14229]
* Clim_R0049: tRNA-Lys [K14229]
* Clim_R0039: tRNA-Met [K14230]
* Clim_R0028: tRNA-Met [K14230]
* Clim_R0033: tRNA-Met [K14230]
* Clim_R0022: tRNA-Phe [K14231]
* Clim_R0018: tRNA-Pro [K14232]
* Clim_R0046: tRNA-Pro [K14232]
* Clim_R0032: tRNA-Pro [K14232]
* Clim_R0038: tRNA-Ser [K14233]
* Clim_R0023: tRNA-Ser [K14233]
* Clim_R0036: tRNA-Ser [K14233]
* Clim_R0037: tRNA-Ser [K14233]
* Clim_R0016: tRNA-Thr [K14234]
* Clim_R0001: tRNA-Thr [K14234]
* Clim_R0014: tRNA-Thr [K14234]
* Clim_R0017: tRNA-Trp [K14235]
* Clim_R0015: tRNA-Tyr [K14236]
* Clim_R0050: tRNA-Val [K14237]
* Clim_R0002: tRNA-Val [K14237]
* Clim_R0034: tRNA-Val [K14237]
